Transport, Inner Membrane in Eubacterium coprostanoligenes ATCC 51222
Subsystem of EMBL GEMs Eubacterium coprostanoligenes ATCC 51222, a genome-scale metabolic model of Eubacterium coprostanoligenes ATCC 51222. It holds 50 reactions and 13 genes.
The model file names no subsystems; reactions are grouped by the subsystem or pathway that their identifiers have in BiGG, VMH, KEGG or MetaCyc, so a group may be only a fragment of its pathway.

reaction | equation | compartment | EC | gene rule | PMID
2-Acyl-sn-glycero-3-phosphatidate (n-C12:0) transporter via facilitated diffusion (periplasm) | 2-dodecanoyl-sn-glycerol 3-phosphate [periplasm] -> 2-dodecanoyl-sn-glycerol 3-phosphate [cytosol] | several | - | - | -
2-Acyl-sn-glycero-3-phosphatidate (n-C14:0) transporter via facilitated diffusion (periplasm) | 2-tetradecanoyl-sn-glycerol 3-phosphate [periplasm] -> 2-tetradecanoyl-sn-glycerol 3-phosphate [cytosol] | several | - | - | -
2-Acyl-sn-glycero-3-phosphatidate (n-C16:0) transporter via facilitated diffusion (periplasm) | 2-hexadecanoyl-sn-glycerol 3-phosphate [periplasm] -> 2-hexadecanoyl-sn-glycerol 3-phosphate [cytosol] | several | - | - | -
2-Acyl-sn-glycero-3-phosphatidate (n-C16:1) transporter via facilitated diffusion (periplasm) | 2-hexadec-9-enoyl-sn-glycerol 3-phosphate [periplasm] -> 2-hexadec-9-enoyl-sn-glycerol 3-phosphate [cytosol] | several | - | - | -
2-Acyl-sn-glycero-3-phosphatidate (n-C18:0) transporter via facilitated diffusion (periplasm) | 2-octadecanoyl-sn-glycerol 3-phosphate [periplasm] -> 2-octadecanoyl-sn-glycerol 3-phosphate [cytosol] | several | - | - | -
2-Acyl-sn-glycero-3-phosphatidate (n-C18:1) transporter via facilitated diffusion (periplasm) | 2-octadec-11-enoyl-sn-glycerol 3-phosphate [periplasm] -> 2-octadec-11-enoyl-sn-glycerol 3-phosphate [cytosol] | several | - | - | -
2-Acyl-sn-glycero-3-phosphoethanolamine (n-C12:0) transporter via facilitated diffusion (periplasm) | 2-Acyl-sn-glycero-3-phosphoethanolamine (n-C12:0) [periplasm] -> 2-Acyl-sn-glycero-3-phosphoethanolamine (n-C12:0) [cytosol] | several | - | - | -
2-Acyl-sn-glycero-3-phosphoethanolamine (n-C14:0) transporter via facilitated diffusion (periplasm) | 2-Acyl-sn-glycero-3-phosphoethanolamine (n-C14:0) [periplasm] -> 2-Acyl-sn-glycero-3-phosphoethanolamine (n-C14:0) [cytosol] | several | - | - | -
2-Acyl-sn-glycero-3-phosphoethanolamine (n-C14:1) transporter via facilitated diffusion (periplasm) | 2-Acyl-sn-glycero-3-phosphoethanolamine (n-C14:1) [periplasm] -> 2-Acyl-sn-glycero-3-phosphoethanolamine (n-C14:1) [cytosol] | several | - | - | -
2-Acyl-sn-glycero-3-phosphoethanolamine (n-C16:0) transporter via facilitated diffusion (periplasm) | 2-Acyl-sn-glycero-3-phosphoethanolamine (n-C16:0) [periplasm] -> 2-Acyl-sn-glycero-3-phosphoethanolamine (n-C16:0) [cytosol] | several | - | - | -
2-Acyl-sn-glycero-3-phosphoethanolamine (n-C18:0) transporter via facilitated diffusion (periplasm) | 2-Acyl-sn-glycero-3-phosphoethanolamine (n-C18:0) [periplasm] -> 2-Acyl-sn-glycero-3-phosphoethanolamine (n-C18:0) [cytosol] | several | - | - | -
2-Acyl-sn-glycero-3-phosphoethanolamine (n-C18:1) transporter via facilitated diffusion (periplasm) | 2-Acyl-sn-glycero-3-phosphoethanolamine (n-C18:1) [periplasm] -> 2-Acyl-sn-glycero-3-phosphoethanolamine (n-C18:1) [cytosol] | several | - | - | -
2-Acyl-sn-glycero-3-phosphoglycerol (n-C14:0) transporter via facilitated diffusion (periplasm) | 2-Acyl-sn-glycero-3-phosphoglycerol (n-C14:0) [periplasm] -> 2-Acyl-sn-glycero-3-phosphoglycerol (n-C14:0) [cytosol] | several | - | - | -
2-Acyl-sn-glycero-3-phosphoglycerol (n-C18:1) transporter via facilitated diffusion (periplasm) | 2-Acyl-sn-glycero-3-phosphoglycerol (n-C18:1) [periplasm] -> 2-Acyl-sn-glycero-3-phosphoglycerol (n-C18:1) [cytosol] | several | - | - | -
D-alanyl-D-alanine (DalaDala) transport via ABC system (periplasm) | ATP [cytosol] + H2O [cytosol] + D-Alanyl-D-alanine [periplasm] -> ADP [cytosol] + D-Alanyl-D-alanine [cytosol] + H+ [cytosol] + Phosphate [cytosol] | several | - | - | -
L-arginine transport via ABC system (periplasm) | ATP [cytosol] + H2O [cytosol] + L-Arginine [periplasm] -> ADP [cytosol] + L-Arginine [cytosol] + H+ [cytosol] + Phosphate [cytosol] | several | 3.6.3.21 | WP_078768278.1 and WP_078768279.1 | -
D-alanine transport in via proton symport (periplasm) | D-Alanine [periplasm] + H+ [periplasm] -> D-Alanine [cytosol] + H+ [cytosol] | several | - | - | -
Iron (II) transport via ABC system (GTP) (periplasm) | GTP [cytosol] + H2O [cytosol] + Fe2+ [periplasm] -> Fe2+ [cytosol] + GDP [cytosol] + H+ [cytosol] + Phosphate [cytosol] | several | - | WP_078769099.1 | -
Enterochelin transport2 via ABC system periplasm | ATP [cytosol] + Enterochelin [cytosol] + H2O [cytosol] -> ADP [cytosol] + H+ [cytosol] + Phosphate [cytosol] + Enterochelin [periplasm] | several | - | WP_078768114.1 | -
Sn-glycerol-3-phosphoglycerol transport via ABC system (periplasm) | ATP [cytosol] + H2O [cytosol] + Glycerophosphoglycerol [periplasm] -> ADP [cytosol] + Glycerophosphoglycerol [cytosol] + H+ [cytosol] + Phosphate [cytosol] | several | - | - | -
D-galactose transport via ABC system (periplasm) | ATP [cytosol] + H2O [cytosol] + D-Galactose [periplasm] -> ADP [cytosol] + D-Galactose [cytosol] + H+ [cytosol] + Phosphate [cytosol] | several | 3.6.3.17 | WP_078767704.1 and WP_078767705.1 and WP_078767814.1 | -
D-glucose transport via ABC system (periplasm) | ATP [cytosol] + H2O [cytosol] + D-Glucose [periplasm] -> ADP [cytosol] + D-Glucose [cytosol] + H+ [cytosol] + Phosphate [cytosol] | several | 3.6.3.17 | WP_078767704.1 and WP_078767705.1 and WP_078767814.1 | -
Glycerol transport via channel (periplasm) | Glycerol [cytosol] <-> Glycerol [periplasm] | several | - | none (spontaneous) | -
H2O transport via diffusion (periplasm) | H2O [periplasm] <-> H2O [cytosol] | several | - | none (spontaneous) | -
L-histidine transport via ABC system (periplasm) | ATP [cytosol] + H2O [cytosol] + L-Histidine [periplasm] -> ADP [cytosol] + H+ [cytosol] + L-Histidine [cytosol] + Phosphate [cytosol] | several | 3.6.3.21 | WP_078768278.1 and WP_078768279.1 | -
L-histidine reversible transport via proton symport (periplasm) | H+ [periplasm] + L-Histidine [periplasm] <-> H+ [cytosol] + L-Histidine [cytosol] | several | - | - | -
Phosphatidate transport via ABC system (n-C12:0, periplasm) | ATP [cytosol] + H2O [cytosol] + 1,2-didodecanoyl-sn-glycerol 3-phosphate [cytosol] -> ADP [cytosol] + H+ [cytosol] + Phosphate [cytosol] + 1,2-didodecanoyl-sn-glycerol 3-phosphate [periplasm] | several | - | WP_078767689.1 | -
Phosphatidate transport via ABC system (n-C14:0, periplasm) | ATP [cytosol] + H2O [cytosol] + 1,2-ditetradecanoyl-sn-glycerol 3-phosphate [cytosol] -> ADP [cytosol] + H+ [cytosol] + Phosphate [cytosol] + 1,2-ditetradecanoyl-sn-glycerol 3-phosphate [periplasm] | several | - | WP_078767689.1 | -
Phosphatidate transport via ABC system (n-C16:0, periplasm) | ATP [cytosol] + H2O [cytosol] + 1,2-dihexadecanoyl-sn-glycerol 3-phosphate [cytosol] -> ADP [cytosol] + H+ [cytosol] + Phosphate [cytosol] + 1,2-dihexadecanoyl-sn-glycerol 3-phosphate [periplasm] | several | - | WP_078767689.1 | -
Phosphatidate transport via ABC system (n-C18:0, periplasm) | ATP [cytosol] + H2O [cytosol] + 1,2-dioctadecanoyl-sn-glycerol 3-phosphate [cytosol] -> ADP [cytosol] + H+ [cytosol] + Phosphate [cytosol] + 1,2-dioctadecanoyl-sn-glycerol 3-phosphate [periplasm] | several | - | WP_078767689.1 | -
Phosphatidate transport via ABC system (n-C18:1, periplasm) | ATP [cytosol] + H2O [cytosol] + 1,2-dioctadec-11-enoyl-sn-glycerol 3-phosphate [cytosol] -> ADP [cytosol] + H+ [cytosol] + Phosphate [cytosol] + 1,2-dioctadec-11-enoyl-sn-glycerol 3-phosphate [periplasm] | several | - | WP_078767689.1 | -
Phosphatidylethanolamine transport via ABC system (n-C12:0, periplasm) | ATP [cytosol] + H2O [cytosol] + Phosphatidylethanolamine (didodecanoyl, n-C12:0) [cytosol] -> ADP [cytosol] + H+ [cytosol] + Phosphate [cytosol] + Phosphatidylethanolamine (didodecanoyl, n-C12:0) [periplasm] | several | - | WP_078767689.1 or WP_078768987.1 | -
Phosphatidylethanolamine transport via ABC system (n-C14:0, periplasm) | ATP [cytosol] + H2O [cytosol] + Phosphatidylethanolamine (ditetradecanoyl, n-C14:0) [cytosol] -> ADP [cytosol] + H+ [cytosol] + Phosphate [cytosol] + Phosphatidylethanolamine (ditetradecanoyl, n-C14:0) [periplasm] | several | - | WP_078767689.1 | -
Phosphatidylethanolamine transport via ABC system (n-C14:1, periplasm) | ATP [cytosol] + H2O [cytosol] + Phosphatidylethanolamine (ditetradec-7-enoyl, n-C14:1) [cytosol] -> ADP [cytosol] + H+ [cytosol] + Phosphate [cytosol] + Phosphatidylethanolamine (ditetradec-7-enoyl, n-C14:1) [periplasm] | several | - | WP_078767689.1 | -
Phosphatidylethanolamine transport via ABC system (n-C16:0, periplasm) | ATP [cytosol] + H2O [cytosol] + Phosphatidylethanolamine (dihexadecanoyl, n-C16:0) [cytosol] -> ADP [cytosol] + H+ [cytosol] + Phosphate [cytosol] + Phosphatidylethanolamine (dihexadecanoyl, n-C16:0) [periplasm] | several | - | WP_078767689.1 or WP_078768987.1 | -
Phosphatidylethanolamine transport via ABC system (n-C18:0, periplasm) | ATP [cytosol] + H2O [cytosol] + Phosphatidylethanolamine (dioctadecanoyl, n-C18:0) [cytosol] -> ADP [cytosol] + H+ [cytosol] + Phosphate [cytosol] + Phosphatidylethanolamine (dioctadecanoyl, n-C18:0) [periplasm] | several | - | WP_078767689.1 or WP_078768987.1 | -
Phosphatidylethanolamine transport via ABC system (n-C18:1, periplasm) | ATP [cytosol] + H2O [cytosol] + Phosphatidylethanolamine (dioctadec-11-enoyl, n-C18:1) [cytosol] -> ADP [cytosol] + H+ [cytosol] + Phosphate [cytosol] + Phosphatidylethanolamine (dioctadec-11-enoyl, n-C18:1) [periplasm] | several | - | WP_078767689.1 or WP_078768987.1 | -
Phosphatidylglycerol transport via ABC system (n-C14:0, periplasm) | ATP [cytosol] + H2O [cytosol] + Phosphatidylglycerol (ditetradecanoyl, n-C14:0) [cytosol] -> ADP [cytosol] + H+ [cytosol] + Phosphate [cytosol] + Phosphatidylglycerol (ditetradecanoyl, n-C14:0) [periplasm] | several | - | WP_078767689.1 | -
Phosphatidylglycerol transport via ABC system (n-C16:1, periplasm) | ATP [cytosol] + H2O [cytosol] + Phosphatidylglycerol (dihexadec-9-enoyl, n-C16:1) [cytosol] -> ADP [cytosol] + H+ [cytosol] + Phosphate [cytosol] + Phosphatidylglycerol (dihexadec-9-enoyl, n-C16:1) [periplasm] | several | - | WP_078767689.1 | -
Phosphatidylglycerol transport via ABC system (n-C18:1, periplasm) | ATP [cytosol] + H2O [cytosol] + Phosphatidylglycerol (dioctadec-11-enoyl, n-C18:1) [cytosol] -> ADP [cytosol] + H+ [cytosol] + Phosphate [cytosol] + Phosphatidylglycerol (dioctadec-11-enoyl, n-C18:1) [periplasm] | several | - | WP_078767689.1 | -
Phosphatidylglycerophosphate transport via ABC system (n-C12:0, periplasm) | ATP [cytosol] + H2O [cytosol] + Phosphatidylglycerophosphate (didodecanoyl, n-C12:0) [cytosol] -> ADP [cytosol] + H+ [cytosol] + Phosphate [cytosol] + Phosphatidylglycerophosphate (didodecanoyl, n-C12:0) [periplasm] | several | - | WP_078767689.1 or WP_078768987.1 | -
Phosphatidylglycerophosphate transport via ABC system (n-C18:1, periplasm) | ATP [cytosol] + H2O [cytosol] + Phosphatidylglycerophosphate (dioctadec-11-enoyl, n-C18:1) [cytosol] -> ADP [cytosol] + H+ [cytosol] + Phosphate [cytosol] + Phosphatidylglycerophosphate (dioctadec-11-enoyl, n-C18:1) [periplasm] | several | - | WP_078767689.1 or WP_078768987.1 | -
Phosphate transport in via three Na+ symporter (periplasm) | 3 Sodium [periplasm] + Phosphate [periplasm] -> 3 Sodium [cytosol] + Phosphate [cytosol] | several | - | WP_078768051.1 | -
Na+/Propionate symporter (periplasm) | Sodium [periplasm] + Propionate (n-C3:0) [periplasm] -> Sodium [cytosol] + Propionate (n-C3:0) [cytosol] | several | - | WP_078767632.1 | -
L-proline reversible transport via proton symport (periplasm) | H+ [periplasm] + L-Proline [periplasm] <-> H+ [cytosol] + L-Proline [cytosol] | several | - | - | -
Na+/Proline-L symporter (periplasm) | Sodium [periplasm] + L-Proline [periplasm] -> Sodium [cytosol] + L-Proline [cytosol] | several | - | WP_078767632.1 | -
Salmochelin S4 transport via ABC system periplasm | ATP [cytosol] + H2O [cytosol] + Salmochelin-S4 [cytosol] -> ADP [cytosol] + H+ [cytosol] + Phosphate [cytosol] + Salmochelin-S4 [periplasm] | several | - | WP_078768114.1 | -
L-xylulose transport in via proton symport (periplasm) | H+ [periplasm] + L-Xylulose [periplasm] -> H+ [cytosol] + L-Xylulose [cytosol] | several | - | - | -
Melibiose transport in via symport (periplasm) | H+ [periplasm] + Melibiose [periplasm] -> H+ [cytosol] + Melibiose [cytosol] | several | - | WP_078767971.1 or WP_078768330.1 | -
Melibiose transport in via antiport (periplasm) | Melibiose [cytosol] + H+ [periplasm] -> H+ [cytosol] + Melibiose [periplasm] | several | - | - | -

Genes: WP_078768278.1, WP_078768279.1, WP_078769099.1, WP_078768114.1, WP_078767704.1, WP_078767705.1, WP_078767814.1, WP_078767971.1, WP_078768330.1, WP_078767689.1, WP_078768987.1, WP_078768051.1, WP_078767632.1